# Arabinogalactan biosynthesis - Mycobacterium - Acetobacter oryzifermentans
KEGG pathway asv00572
Organism: Acetobacter oryzifermentans (Prokaryotes > Bacteria > Alphaproteobacteria > Acetobacter)
Genes are placed on KEGG's reference pathway by orthology. The organism may not use every step.
Only part of this genome's gene assignments is listed here.
Class: Metabolism > Glycan biosynthesis and metabolism

Just like lipoarabinomannan (map00571), arabinogalactan (AG) is a major heteropolysaccharide found on the mycobacterium cell wall. AG consists of a linear galactan chain of galactofuranosyl (Galf) residues covalently connected to peptidoglycan (PG), with branches of three similar arabinan chains comprising arabinofuranosyl (Araf) residues. The non-reducing ends of arabinans are often covalently attached to the long fatty acids of mycolic acids. Thus, the covalently linked network of PG and mycolylated AG, termed the mycolyl-arabinogalactan-peptidoglycan (mAGP) complex, forms an exceptionally robust cell wall and provides a permeability barrier to antibiotics.

## Reactions
- Glycolipid 4 => Glycolipid 5. UDP-alpha-D-galactofuranose + Glycolipid 4 <=> UDP + Glycolipid 5 (R12080, EC 2.4.1.288). Catalysed by galactofuranosylgalactofuranosylrhamnosyl-N-acetylglucosaminyl-diphospho-decaprenol beta-1,5/1,6-galactofuranosyltransferase: WG31_09060, WG31_09080.
